Carbon fixation pathways in prokaryotes - Spiroplasma alleghenense
KEGG pathway salx00720
Organism: Spiroplasma alleghenense (Prokaryotes > Bacteria > Mycoplasmatota > Spiroplasma)
Genes are placed on KEGG's reference pathway by orthology. The organism may not use every step.
Class: Metabolism > Energy metabolism

## Phosphate acetyltransferase-acetate kinase pathway, acetyl-CoA => acetate (module M00579, complete in this genome)
1. Acetyl-CoA <=> Acetyl phosphate. Acetyl-CoA + Orthophosphate <=> CoA + Acetyl phosphate (R00230, EC 2.3.1.8). Catalysed by phosphate acetyltransferase: eutD (SALLE_v1c07350).
2. Acetyl phosphate <=> Acetate. ATP + Acetate <=> ADP + Acetyl phosphate (R00315, EC 2.7.2.1). Catalysed by acetate kinase: ackA (SALLE_v1c07340).

## Further reactions
  10-Formyltetrahydrofolate => 5,10-Methenyltetrahydrofolate. 5,10-Methenyltetrahydrofolate + H2O <=> 10-Formyltetrahydrofolate + H+ (R01655, EC 3.5.4.9). Catalysed by methylenetetrahydrofolate dehydrogenase (NADP+) / methenyltetrahydrofolate cyclohydrolase: folD (SALLE_v1c01310).
  5,10-Methenyltetrahydrofolate => 5,10-Methylenetetrahydrofolate. 5,10-Methylenetetrahydrofolate + NADP+ <=> 5,10-Methenyltetrahydrofolate + NADPH (R01220, EC 1.5.1.5). Catalysed by methylenetetrahydrofolate dehydrogenase (NADP+) / methenyltetrahydrofolate cyclohydrolase: folD.

## Modules complete in this genome
  Phosphate acetyltransferase-acetate kinase pathway, acetyl-CoA => acetate (M00579)
